Pathway: Histidine metabolism - Alistipes communis
KEGG pathway acou00340
Organism: Alistipes communis (Prokaryotes > Bacteria > Bacteroidota > Alistipes)
Derived from the reference map by orthology, which does not show that the pathway is active here.
Class: Metabolism > Amino acid metabolism

Histidine biosynthesis, PRPP => histidine (module M00026, complete in this genome):
1) 5-Phospho-alpha-D-ribose 1-diphosphate <=> 1-(5-Phospho-D-ribosyl)-ATP. 1-(5-Phospho-D-ribosyl)-ATP + Diphosphate <=> ATP + 5-Phospho-alpha-D-ribose 1-diphosphate (R01071, EC 2.4.2.17). Catalysed by ATP phosphoribosyltransferase: hisG (A5CBH24_18070).
2) 1-(5-Phospho-D-ribosyl)-ATP => Phosphoribosyl-AMP. 1-(5-Phospho-D-ribosyl)-ATP + H2O <=> Phosphoribosyl-AMP + Diphosphate (R04035, EC 3.6.1.31). Catalysed by phosphoribosyl-AMP cyclohydrolase / phosphoribosyl-ATP pyrophosphohydrolase: hisI (A5CBH24_18000).
3) Phosphoribosyl-AMP => 5-(5-Phospho-D-ribosylaminoformimino)-1-(5-phosphoribosyl)-imidazole-4-carboxamide. Phosphoribosyl-AMP + H2O <=> 5-(5-Phospho-D-ribosylaminoformimino)-1-(5-phosphoribosyl)-imidazole-4-carboxamide (R04037, EC 3.5.4.19). Catalysed by phosphoribosyl-AMP cyclohydrolase / phosphoribosyl-ATP pyrophosphohydrolase: hisI.
4) 5-(5-Phospho-D-ribosylaminoformimino)-1-(5-phosphoribosyl)-imidazole-4-carboxamide <=> N-(5'-Phospho-D-1'-ribulosylformimino)-5-amino-1-(5''-phospho-D-ribosyl)-4-imidazolecarboxamide (R04640, EC 5.3.1.16). Catalysed by phosphoribosylformimino-5-aminoimidazole carboxamide ribotide isomerase: hisA (A5CBH24_18020).
5) N-(5'-Phospho-D-1'-ribulosylformimino)-5-amino-1-(5''-phospho-D-ribosyl)-4-imidazolecarboxamide => D-erythro-1-(Imidazol-4-yl)glycerol 3-phosphate. N-(5'-Phospho-D-1'-ribulosylformimino)-5-amino-1-(5''-phospho-D-ribosyl)-4-imidazolecarboxamide + L-Glutamine <=> D-erythro-1-(Imidazol-4-yl)glycerol 3-phosphate + 1-(5'-Phosphoribosyl)-5-amino-4-imidazolecarboxamide + L-Glutamate (R04558, EC 4.3.2.10). Catalysed by imidazole glycerol-phosphate synthase subunit HisF: hisF (A5CBH24_18010); imidazole glycerol-phosphate synthase subunit HisH: hisH (A5CBH24_18030).
6) D-erythro-1-(Imidazol-4-yl)glycerol 3-phosphate => 3-(Imidazol-4-yl)-2-oxopropyl phosphate. D-erythro-1-(Imidazol-4-yl)glycerol 3-phosphate <=> 3-(Imidazol-4-yl)-2-oxopropyl phosphate + H2O (R03457, EC 4.2.1.19). Catalysed by imidazoleglycerol-phosphate dehydratase / histidinol-phosphatase: hisB (A5CBH24_18040).
7) 3-(Imidazol-4-yl)-2-oxopropyl phosphate <=> L-Histidinol phosphate. L-Histidinol phosphate + 2-Oxoglutarate <=> 3-(Imidazol-4-yl)-2-oxopropyl phosphate + L-Glutamate (R03243, EC 2.6.1.9). Catalysed by histidinol-phosphate aminotransferase: hisC (A5CBH24_18050).
8) L-Histidinol phosphate => L-Histidinol. L-Histidinol phosphate + H2O <=> L-Histidinol + Orthophosphate (R03013, EC 3.1.3.15). Catalysed by imidazoleglycerol-phosphate dehydratase / histidinol-phosphatase: hisB.
9) L-Histidinol => L-Histidinal. L-Histidinol + NAD+ <=> L-Histidinal + NADH + H+ (R03012, EC 1.1.1.23). Catalysed by histidinol dehydrogenase: hisD (A5CBH24_18060).
10) L-Histidinal => L-Histidine. L-Histidinal + H2O + NAD+ <=> L-Histidine + NADH + H+ (R01163, EC 1.1.1.23). Catalysed by histidinol dehydrogenase: hisD.

Further reactions:
- Imidazole-4-acetaldehyde => Imidazole-4-acetate. Imidazole-4-acetaldehyde + NAD+ + H2O <=> Imidazole-4-acetate + NADH + H+ (R04065, EC 1.2.1.3). Catalysed by aldehyde dehydrogenase (NAD+): A5CBH24_24920.

Modules complete in this genome:
- Histidine biosynthesis, PRPP => histidine (M00026)
